# Carbohydrate metabolism > starch metabolism > degradation > hydrolysis and phosphorolysis > amylase activities > beta amylase

Organism: Sorghum bicolor
Source: MapMan bin assignment (PLAZA 5.0)

Genes assigned to this bin (6):
- LOC110432978 (beta-amylase)
- LOC8070506 (beta-amylase 1, chloroplastic)
- LOC8084089 (beta-amylase)
- LOC8080586 (beta-amylase 1, chloroplastic)
- LOC8062554 (beta-amylase 2, chloroplastic)
- LOC8058060 (beta-amylase 3, chloroplastic)

Identifier: 3.2.3.3.1.2
Parent bin: Carbohydrate metabolism > starch metabolism > degradation > hydrolysis and phosphorolysis > amylase activities
